# RNA polymerase - Afipia carboxidovorans OM4
KEGG pathway oco03020
Organism: Afipia carboxidovorans OM4 (Prokaryotes > Bacteria > Alphaproteobacteria > Afipia)
Derived from the reference map by orthology, which does not show that the pathway is active here.
Class: Genetic Information Processing > Transcription

## Genes
  rpoB (OCA4_c23410): DNA-directed RNA polymerase subunit beta' [K03043; EC 2.7.7.6]
  rpoC (OCA4_c23400): DNA-directed RNA polymerase subunit beta' [K03046; EC 2.7.7.6]
  rpoA (OCA4_c23050): DNA-directed RNA polymerase subunit alpha [K03040; EC 2.7.7.6]
  rpoZ (OCA4_c21790): DNA-directed RNA polymerase subunit omega [K03060; EC 2.7.7.6]
